Organism: Physcomitrium patens
Source: MapMan bin assignment (MapMan 3, cosmoss V1.6)

Genes assigned to this bin (26):
Pp1s67_32V6.1 Pp1s7_51V6.1 Pp1s411_23V6.2 Pp1s25_203V6.1 Pp1s55_207V6.2 Pp1s51_180V6.1 Pp1s224_53V6.1 Pp1s411_23V6.1 Pp1s55_207V6.1 Pp1s48_155V6.1 Pp1s50_184V6.1 Pp1s8_154V6.1 Pp1s93_76V6.1 Pp1s267_14V6.1 Pp1s194_101V6.2 Pp1s141_64V6.1 Pp1s65_237V6.1 Pp1s116_32V6.1 Pp1s194_101V6.1 Pp1s162_71V6.1 Pp1s68_34V6.1 Pp1s103_120V6.1 Pp1s135_36V6.1 Pp1s88_12V6.1 Pp1s64_105V6.1
Pp1s124_113V6.1

Further genes annotated to more specific terms (35):
Pp1s192_94V6.3, Pp1s119_8V6.1, Pp1s87_141V6.1, Pp1s113_110V6.1, Pp1s251_85V6.1, Pp1s263_81V6.1, Pp1s46_310V6.3, Pp1s134_113V6.1, Pp1s26_208V6.1, Pp1s584_9V6.3, Pp1s192_94V6.1, Pp1s21_182V6.1, Pp1s311_23V6.1, Pp1s13_9V6.1, Pp1s322_37V6.2, Pp1s46_310V6.1, Pp1s65_215V6.1, Pp1s322_37V6.1, Pp1s450_4V6.1, Pp1s11_333V6.1, Pp1s584_9V6.2, Pp1s101_1V6.1, Pp1s101_171V6.1, Pp1s204_123V6.1, Pp1s46_310V6.2,
Pp1s101_1V6.3, Pp1s36_196V6.1, Pp1s101_171V6.2, Pp1s13_9V6.2, Pp1s101_1V6.2, Pp1s192_94V6.2, Pp1s21_182V6.2, Pp1s584_9V6.1, Pp1s32_276V6.1, Pp1s31_309V6.1

MapMan bin: signalling > phosphinositides
Identifier: 30.4
Parent bin: signalling
Child terms with annotated genes: signalling > phosphinositides > phosphatidylinositol-4-phosphate 5-kinase (8); signalling > phosphinositides > phosphatidylinositol 4-kinase (4); signalling > phosphinositides > bis(5''-nucleosyl)-tetraphosphatase (2); signalling > phosphinositides > phosphoinositide phospholipase C (12); signalling > phosphinositides > inositol-1,3,4-trisphosphate 5/6-kinase (11)
